Organism: Olea europaea
Source: MapMan bin assignment (PLAZA 5.0)

Genes assigned to this bin (2):
- Oeu015439.4
- Oeu052085.1

MapMan bin: Cellular respiration > oxidative phosphorylation > NADH dehydrogenase complex > non-core modules > alpha subcomplex > component NDUFA9
Identifier: 2.4.1.4.1.8
Parent bin: Cellular respiration > oxidative phosphorylation > NADH dehydrogenase complex > non-core modules > alpha subcomplex
